Glycolate biosynthesis in Candidatus Thiothrix singaporensis

Class: Organic acid metabolism. Proteins placed by automatic annotation (unreviewed entries).

Sub-pathway: glycolate from 2-phosphoglycolate
Step 1 of 1: phosphoglycolate phosphatase (EC 3.1.3.18). Genes: HZT40_04675 (A0A7L6APH5)
  2-phosphoglycolate + H2O = glycolate + phosphate [RHEA:14369]
